A pathway in Canis familiaris.

How the pathway is wired (the order is not curated; it follows the arrows of the diagram):
1. aripiprazole is converted to dehydroaripiprazole (catalysed by CYP2D15; XMetDB XMETDB172)
2. aripiprazole leads to Product (catalysed by CYP3A12)

Members (2): CYP2D15, CYP3A12

Compounds: aripiprazole (HMDB0005042), dehydroaripiprazole (PubChem-compound 10114519), Product (CHEBI:25212)

This is the pathway: Aripiprazole metabolic pathway
Canis familiaris pathway, WikiPathways WP2640
This pathway was inferred from Homo sapiens pathway WP2640.gpml (WP2640_r140961) with a 100.0% conversion rate.
Classified as: phase I biotransformation pathway via cytochrome P450; xenobiotic metabolic pathway

The CYP P450 metabolism of aripiprazole has been studied and described in several papers (like the one in the bibliography), except for the original primary literature describing the experiments and the exact metabolite structures. The two CYPs are said to be involved in N-dealkylation and dehydrogenation.

Notes on components:
- dehydroaripiprazole: Also known as OPC14857.
Literature for components:
- dehydroaripiprazole: PMID 15770075
References:
- Kubo M et al. (2005) Influence of itraconazole co-administration and CYP2D6 genotype on the pharmacokinetics of the new antipsychotic ARIPIPRAZOLE. Drug Metab Pharmacokinet. PMID 15770075
- Spina E et al. (2007) Metabolic drug interactions with newer antipsychotics: a comparative review. Basic Clin Pharmacol Toxicol. PMID 17214606
- Molden E et al. (2006) Pharmacokinetic variability of aripiprazole and the active metabolite dehydroaripiprazole in psychiatric patients. Ther Drug Monit. PMID 17164689
- Swainston Harrison T et al. (2004) Aripiprazole: a review of its use in schizophrenia and schizoaffective disorder. Drugs. PMID 15257633
- Argo TR et al. (2004) Aripiprazole, a novel atypical antipsychotic drug. Pharmacotherapy. PMID 14998222